Coenzyme A biosynthesis in Methylobacterium radiodurans

Class: Cofactor biosynthesis. Proteins placed by automatic annotation (unreviewed entries).

Sub-pathway: CoA from (R)-pantothenate
Step 1 of 5: pantothenate kinase (EC 2.7.1.33). Genes: coaA (DK427_14105, A0A2U8VSQ9)
  (R)-pantothenate + ATP = (R)-4'-phosphopantothenate + ADP + H(+) [RHEA:16373]
Step 3 of 5: phosphopantothenoylcysteine decarboxylase (EC 4.1.1.36); phosphopantothenate--cysteine ligase (CTP) (EC 6.3.2.5). Genes: coaBC (DK427_24555, A0A2U8VZ26)
  N-[(R)-4-phosphopantothenoyl]-L-cysteine + H(+) = (R)-4'-phosphopantetheine + CO2 [RHEA:16793]
  (R)-4'-phosphopantothenate + L-cysteine + CTP = N-[(R)-4-phosphopantothenoyl]-L-cysteine + CMP + diphosphate + H(+) [RHEA:19397]
Step 4 of 5: pantetheine-phosphate adenylyltransferase (EC 2.7.7.3). Genes: coaD (DK427_25460, A0A2U8W034)
  (R)-4'-phosphopantetheine + ATP + H(+) = 3'-dephospho-CoA + diphosphate [RHEA:19801]
Step 5 of 5: dephospho-CoA kinase (EC 2.7.1.24). Genes: coaE (DK427_03875, A0A2U8VMS2)
  3'-dephospho-CoA + ATP = ADP + CoA + H(+) [RHEA:18245]
